A KEGG organism pathway
Organism: Phenylobacterium montanum (Prokaryotes > Bacteria > Alphaproteobacteria > Phenylobacterium)
Genes are placed on KEGG's reference pathway by orthology. The organism may not use every step.

Interactions and regulation (reference wiring, genes placed by orthology)
  Key: -> activation, -| inhibition, => induced expression, =| repressed expression, --- binding, -+- dissociation, ..> indirect effect, -/- lost interaction, ... state change.
  Sulfate/Thiosulfate is linked to the complex of KCG34_11570 [cysA] + cysW + cysT (relation type not given)
  Orthophosphate is linked to the complex of pstB + pstA + pstC + pstS (relation type not given)
  Orthophosphoric monoester is linked to the complex of phnC + phnE + phnD (relation type not given)
  Capsular polysaccharide is linked to the complex of KCG34_04195 [kpsM] + KCG34_04160 [kpsT] + KCG34_04190 [kpsE] (relation type not given)
  Spermidine/Putrescine is linked to the complex of KCG34_24775 [potA] + KCG34_24785 [potB] + KCG34_24780 [potC] + KCG34_24790 [potD] (relation type not given)
  Molybdate is linked to the complex of modC + modB + modA (relation type not given)
  L-Amino acid is linked to KCG34_22475 [aapP] (relation type not given)
  Lipoprotein is linked to the complex of KCG34_01910 [lolD] + KCG34_01905 [lolC_E_F] (relation type not given)
  Lipopolysaccharide is linked to the complex of lptB + KCG34_03660 [lptG] + lptF (relation type not given)
  Heme is linked to the complex of ccmA + ccmB + KCG34_18440 [ccmC] (relation type not given)
  Betaine/Choline/L-Proline is linked to the complex of choV + choW (relation type not given)
  Betaine/Choline/L-Proline is linked to the complex of KCG34_22795 [opuA] + KCG34_22800 [opuC] (relation type not given)
  Phospholipid is linked to the complex of KCG34_02355 [mlaF]/KCG34_03620 [mlaF] + KCG34_02350 [mlaE]/KCG34_03615 [mlaE] + KCG34_13655 [mlaC]/KCG34_13775 [mlaC] + mlaD/KCG34_02360 [mlaD] (relation type not given)

Genes
  KCG34_11555: sulfate ABC transporter substrate-binding protein [K23163]
  cysT (KCG34_11560): sulfate ABC transporter permease subunit CysT [K02046]
  cysW (KCG34_11565): sulfate ABC transporter permease subunit CysW [K02047]
  KCG34_11570: sulfate/molybdate ABC transporter ATP-binding protein [K02045; EC 7.3.2.3]
  modA (KCG34_16315): molybdate ABC transporter substrate-binding protein [K02020]
  modB (KCG34_16310): molybdate ABC transporter permease subunit [K02018]
  modC (KCG34_16305): molybdenum ABC transporter ATP-binding protein [K02017; EC 7.3.2.5]
  KCG34_24790: spermidine/putrescine ABC transporter substrate-binding protein [K11069]
  KCG34_24780: ABC transporter permease [K11070]
  KCG34_24785: ABC transporter permease [K11071]
  KCG34_24775: ABC transporter ATP-binding protein [K11072; EC 7.6.2.11]
  choW (KCG34_01995): choline ABC transporter permease subunit [K02002]
  choV (KCG34_01970): choline ABC transporter ATP-binding protein [K02000; EC 7.6.2.9]
  KCG34_22800: ABC transporter permease/substrate-binding protein [K05845]
  KCG34_22795: ATP-binding cassette domain-containing protein [K05847; EC 7.6.2.9]
  KCG34_13655: ABC transporter substrate-binding protein [K07323]
  KCG34_13775: ABC transporter substrate-binding protein [K07323]
  KCG34_02360: MCE family protein [K02067]
  mlaD (KCG34_24385): outer membrane lipid asymmetry maintenance protein MlaD [K02067]
  KCG34_02350: MlaE family lipid ABC transporter permease subunit [K02066]
  KCG34_03615: ABC transporter permease [K02066]
  KCG34_02355: ATP-binding cassette domain-containing protein [K02065]
  KCG34_03620: ATP-binding cassette domain-containing protein [K02065]
  pstS (KCG34_08985): phosphate ABC transporter substrate-binding protein PstS [K02040]
  pstC (KCG34_08980): phosphate ABC transporter permease subunit PstC [K02037]
  pstA (KCG34_08975): phosphate ABC transporter permease PstA [K02038]
  pstB (KCG34_08970): phosphate ABC transporter ATP-binding protein PstB [K02036; EC 7.3.2.1]
  phnD (KCG34_21685): phosphate/phosphite/phosphonate ABC transporter substrate-binding protein [K02044]
  phnE (KCG34_21680): phosphonate ABC transporter, permease protein PhnE [K02042]
  phnC (KCG34_21690): phosphonate ABC transporter ATP-binding protein [K02041; EC 7.3.2.2]
  KCG34_22475: amino acid ABC transporter ATP-binding protein [K09972; EC 7.4.2.1]
  KCG34_04190: capsule biosynthesis protein [K10107]
  KCG34_04195: ABC transporter permease [K09688]
  KCG34_04160: ABC transporter ATP-binding protein [K09689; EC 7.6.2.12]
  KCG34_01905: lipoprotein-releasing ABC transporter permease subunit [K09808]
  KCG34_01910: ABC transporter ATP-binding protein [K09810; EC 7.6.2.-]
  ccmD (KCG34_18445): heme exporter protein CcmD [K02196]
  KCG34_18440: heme ABC transporter permease [K02195]
  ccmB (KCG34_18435): heme exporter protein CcmB [K02194]
  ccmA (KCG34_18430): heme ABC exporter ATP-binding protein CcmA [K02193; EC 7.6.2.5]
  lptF (KCG34_03655): LPS export ABC transporter permease LptF [K07091]
  KCG34_03660: LptF/LptG family permease [K11720]
  lptB (KCG34_14185): LPS export ABC transporter ATP-binding protein [K06861; EC 7.5.2.5]
  KCG34_17845: ABC transporter permease [K09811]
  KCG34_17850: ATP-binding cassette domain-containing protein [K09812]
  KCG34_19385: ABC transporter ATP-binding protein [K11085; EC 7.5.2.6]
  KCG34_25210: type I secretion system permease/ATPase [K11004]
  KCG34_04405: ABC transporter ATP-binding protein/permease [K24821]
  KCG34_11495: type I secretion system permease/ATPase [K12536]
  KCG34_15430: type I secretion system permease/ATPase [K12536]
  KCG34_19530: type I secretion system permease/ATPase [K12536]

Name of this pathway: ABC transporters - Phenylobacterium montanum
KEGG pathway caul02010
Class: Environmental Information Processing > Membrane transport
